Lipoprotein biosynthesis (N-acyl transfer) in Halomonas salipaludis

Class: Protein modification. Proteins placed by automatic annotation (unreviewed entries).

Member: apolipoprotein N-acyltransferase (EC 2.3.1.269). Genes: lnt (CK498_15675, A0A2A2EQJ0), lnt (CK498_20605, A0A2A2ERK7)
  N-terminal S-1,2-diacyl-sn-glyceryl-L-cysteinyl-[lipoprotein] + a glycerophospholipid = N-acyl-S-1,2-diacyl-sn-glyceryl-L-cysteinyl-[lipoprotein] + a 2-acyl-sn-glycero-3-phospholipid + H(+) [RHEA:48228]
